Organism: Methylobacterium oryzihabitans. Proteins placed by automatic annotation (unreviewed entries).

Sub-pathway: (S)-3-hydroxy-3-methylglutaryl-CoA from (R)-mevalonate
Step 1 of 1: hydroxymethylglutaryl-CoA reductase (EC 1.1.1.88). Genes: EOE48_22890 (A0A437NX56)
  (R)-mevalonate + 2 NAD(+) + CoA = (3S)-3-hydroxy-3-methylglutaryl-CoA + 2 NADH + 2 H(+) [RHEA:14833]

Pathway: (R)-mevalonate degradation (metabolic intermediate metabolism) in Methylobacterium oryzihabitans.
